UMP biosynthesis via salvage pathway in Actinopolymorpha rutila

Class: Pyrimidine metabolism. Proteins placed by automatic annotation (unreviewed entries).

Sub-pathway: UMP from uracil
Step 1 of 1: uracil phosphoribosyltransferase (EC 2.4.2.9). Genes: upp (F4554_005709, A0A852ZIY2)
  UMP + diphosphate = 5-phospho-alpha-D-ribose 1-diphosphate + uracil [RHEA:13017]
